Organism: Chara braunii
Source: MapMan bin assignment (PLAZA 5.0)

Genes assigned to this bin (1):
- CBR_g23077

MapMan bin: Cytoskeleton organisation > microtubular network > microtubule Tubulin heterodimer formation > gamma-Tubulin Ring Complex (gamma-TuRC) > component GCP6
Identifier: 20.1.2.1.6
Parent bin: Cytoskeleton organisation > microtubular network > microtubule Tubulin heterodimer formation > gamma-Tubulin Ring Complex (gamma-TuRC)
